Pathway: Porphyrin metabolism - Eubacterium limosum
KEGG pathway elim00860
Organism: Eubacterium limosum (Prokaryotes > Bacteria > Clostridia > Eubacterium)
Genes are placed on KEGG's reference pathway by orthology. The organism may not use every step.
Class: Metabolism > Metabolism of cofactors and vitamins

[Cobalamin biosynthesis, anaerobic, uroporphyrinogen III => sirohydrochlorin => cobyrinate a,c-diamide (module M00924, complete in this genome)]
1. Uroporphyrinogen III => Precorrin 2. 2 S-Adenosyl-L-methionine + Uroporphyrinogen III <=> 2 S-Adenosyl-L-homocysteine + Precorrin 2 (R03194, EC 2.1.1.107). Catalysed by uroporphyrinogen III methyltransferase / synthase: B2M23_11550.
2. Precorrin 2 => Sirohydrochlorin. Precorrin 2 + NAD+ <=> Sirohydrochlorin + NADH + H+ (R03947, EC 1.3.1.76). Catalysed by precorrin-2 dehydrogenase: B2M23_11545.
3. Sirohydrochlorin => Cobalt-sirohydrochlorin. Sirohydrochlorin + Cobalt ion <=> Cobalt-sirohydrochlorin + 2 H+ (R05807, EC 4.99.1.3). Catalysed by sirohydrochlorin cobaltochelatase: B2M23_11565.
4. Cobalt-sirohydrochlorin => Cobalt-factor III. Cobalt-sirohydrochlorin + S-Adenosyl-L-methionine <=> Cobalt-factor III + S-Adenosyl-L-homocysteine (R05808, EC 2.1.1.151). Catalysed by precorrin-2/cobalt-factor-2 C20-methyltransferase: B2M23_11490.
5. Cobalt-factor III => Cobalt-precorrin 4. S-Adenosyl-L-methionine + Cobalt-factor III + Reduced acceptor <=> S-Adenosyl-L-homocysteine + Cobalt-precorrin 4 + Acceptor (R11580, EC 2.1.1.272). Catalysed by precorrin-3B C17-methyltransferase / cobalt-factor III methyltransferase: B2M23_11580.
6. Cobalt-precorrin 4 => Cobalt-precorrin 5A. Cobalt-precorrin 4 + S-Adenosyl-L-methionine <=> Cobalt-precorrin 5A + S-Adenosyl-L-homocysteine (R05810, EC 2.1.1.271). Catalysed by precorrin-4/cobalt-precorrin-4 C11-methyltransferase: B2M23_11570.
7. Cobalt-precorrin 5A => Cobalt-precorrin 5B. Cobalt-precorrin 5A + H2O <=> Cobalt-precorrin 5B + Acetaldehyde (R07772, EC 3.7.1.12). Catalysed by cobalt-precorrin 5A hydrolase: B2M23_11575.
8. Cobalt-precorrin 5B => Cobalt-precorrin 6. Cobalt-precorrin 5B + S-Adenosyl-L-methionine <=> Cobalt-precorrin 6 + S-Adenosyl-L-homocysteine (R07773, EC 2.1.1.195). Catalysed by cobalt-precorrin-5B (C1)-methyltransferase: B2M23_11495.
9. Cobalt-precorrin 6 => Cobalt-dihydro-precorrin 6. Cobalt-precorrin 6 + NADH + H+ <=> Cobalt-dihydro-precorrin 6 + NAD+ (R05812, EC 1.3.1.106). Catalysed by precorrin-6A/cobalt-precorrin-6A reductase: B2M23_11585.
10. Cobalt-dihydro-precorrin 6 => Cobalt-precorrin 7. Cobalt-dihydro-precorrin 6 + S-Adenosyl-L-methionine <=> Cobalt-precorrin 7 + S-Adenosyl-L-homocysteine + CO2 (R07774, EC 2.1.1.196). Catalysed by cobalt-precorrin-6B (C15)-methyltransferase: B2M23_11505.
11. Cobalt-precorrin 7 => Cobalt-precorrin 8. Cobalt-precorrin 7 + S-Adenosyl-L-methionine <=> Cobalt-precorrin 8 + S-Adenosyl-L-homocysteine (R07775, EC 2.1.1.289). Catalysed by cobalt-precorrin-7 (C5)-methyltransferase: B2M23_11500.
12. Cobalt-precorrin 8 <=> Cobyrinate (R05814, EC 5.4.99.60). Catalysed by precorrin-8X/cobalt-precorrin-8 methylmutase: cbiC (B2M23_11485).
13. Cobyrinate => Cob(II)yrinate a,c diamide. Cobyrinate + 2 L-Glutamine + 2 ATP + 2 H2O <=> Cob(II)yrinate a,c diamide + 2 L-Glutamate + 2 ADP + 2 Orthophosphate (R05815, EC 6.3.5.11). Catalysed by cobyrinic acid a,c-diamide synthase: B2M23_11475.

[Cobalamin biosynthesis, cobyrinate a,c-diamide => cobalamin (module M00122, partly present)]
1. Cob(II)yrinate a,c diamide => Adenosyl cobyrinate a,c diamide. Reaction R12184. No gene is listed for this step.
2. Adenosyl cobyrinate a,c diamide => Adenosyl cobyrinate hexaamide. Adenosyl cobyrinate a,c diamide + 4 L-Glutamine + 4 ATP + 4 H2O <=> Adenosyl cobyrinate hexaamide + 4 L-Glutamate + 4 Orthophosphate + 4 ADP (R05225, EC 6.3.5.10). Catalysed by adenosylcobyric acid synthase: B2M23_11590.
3. Adenosyl cobyrinate hexaamide => Adenosyl cobinamide. ATP + Adenosyl cobyrinate hexaamide + (R)-1-Aminopropan-2-ol <=> ADP + Orthophosphate + Adenosyl cobinamide (R07302, EC 6.3.1.10). Catalysed by adenosylcobinamide-phosphate synthase: B2M23_11595.
4. Adenosyl cobinamide => Adenosyl cobinamide phosphate. Adenosyl cobinamide + ATP <=> Adenosyl cobinamide phosphate + ADP (R05221, EC 2.7.1.156). Catalysed by adenosylcobinamide kinase / adenosylcobinamide-phosphate guanylyltransferase: B2M23_11605. Alternatively: Adenosyl cobinamide + GTP <=> Adenosyl cobinamide phosphate + GDP (R06558, EC 2.7.1.156). Catalysed by adenosylcobinamide kinase / adenosylcobinamide-phosphate guanylyltransferase: B2M23_11605.
Alternative to steps 3-4: Adenosyl cobyrinate hexaamide => Adenosyl cobinamide phosphate. Adenosyl cobyrinate hexaamide + D-1-Aminopropan-2-ol O-phosphate + ATP <=> Adenosyl cobinamide phosphate + ADP + Orthophosphate (R06529, EC 6.3.1.10). Catalysed by adenosylcobinamide-phosphate synthase: B2M23_11595.
5. Adenosyl cobinamide phosphate => Adenosine-GDP-cobinamide. Adenosyl cobinamide phosphate + GTP <=> Adenosine-GDP-cobinamide + Diphosphate (R05222, EC 2.7.7.62). Catalysed by adenosylcobinamide kinase / adenosylcobinamide-phosphate guanylyltransferase: B2M23_11605.
6. New starting compound: Dimethylbenzimidazole => N1-(5-Phospho-alpha-D-ribosyl)-5,6-dimethylbenzimidazole. Nicotinate D-ribonucleotide + Dimethylbenzimidazole <=> Nicotinate + N1-(5-Phospho-alpha-D-ribosyl)-5,6-dimethylbenzimidazole + H+ (R04148, EC 2.4.2.21). Catalysed by nicotinate-nucleotide--dimethylbenzimidazole phosphoribosyltransferase: B2M23_05580, B2M23_12535.
7. N1-(5-Phospho-alpha-D-ribosyl)-5,6-dimethylbenzimidazole => alpha-Ribazole. N1-(5-Phospho-alpha-D-ribosyl)-5,6-dimethylbenzimidazole + H2O <=> alpha-Ribazole + Orthophosphate (R04594, EC 3.1.3.73). Catalysed by alpha-ribazole phosphatase: B2M23_20565.
8. Adenosine-GDP-cobinamide + alpha-Ribazole => Cobamide coenzyme. Cobamide coenzyme + GMP <=> Adenosine-GDP-cobinamide + alpha-Ribazole (R05223, EC 2.7.8.26). Catalysed by adenosylcobinamide-GDP ribazoletransferase: B2M23_14845.

[Cobalamin biosynthesis, aerobic, uroporphyrinogen III => precorrin 2 => cobyrinate a,c-diamide (module M00925, partly present)]
1. Uroporphyrinogen III => Precorrin 2. Reaction R03194 (B2M23_11550), as in step 1 of module M00924.
2. Precorrin 2 => Precorrin 3A. S-Adenosyl-L-methionine + Precorrin 2 <=> S-Adenosyl-L-homocysteine + Precorrin 3A + H+ (R03948, EC 2.1.1.130). Catalysed by precorrin-2/cobalt-factor-2 C20-methyltransferase: B2M23_11490.
3. Precorrin 3A => Precorrin 3B. Reaction R05217. No gene is listed for this step.
4. Precorrin 3B => Precorrin 4. S-Adenosyl-L-methionine + Precorrin 3B <=> S-Adenosyl-L-homocysteine + Precorrin 4 (R05180, EC 2.1.1.131). Catalysed by precorrin-3B C17-methyltransferase / cobalt-factor III methyltransferase: B2M23_11580.
5. Precorrin 4 => Precorrin 5. S-Adenosyl-L-methionine + Precorrin 4 <=> S-Adenosyl-L-homocysteine + Precorrin 5 (R05181, EC 2.1.1.133). Catalysed by precorrin-4/cobalt-precorrin-4 C11-methyltransferase: B2M23_11570.
6. Precorrin 5 => Precorrin 6X. Reaction R05219. No gene is listed for this step.
7. Precorrin 6X => Precorrin 6Y. Precorrin 6Y + NADP+ <=> Precorrin 6X + NADPH + H+ (R05150, EC 1.3.1.54). Catalysed by precorrin-6A/cobalt-precorrin-6A reductase: B2M23_11585.
8. Precorrin 6Y => Precorrin 8X. Reaction R05149. No gene is listed for this step.
9. Precorrin 8X <=> Hydrogenobyrinate (R05177, EC 5.4.99.61). Catalysed by precorrin-8X/cobalt-precorrin-8 methylmutase: cbiC.
10. Hydrogenobyrinate => Hydrogenobyrinate a,c diamide. Hydrogenobyrinate + 2 L-Glutamine + 2 ATP + 2 H2O <=> Hydrogenobyrinate a,c diamide + 2 Orthophosphate + 2 L-Glutamate + 2 ADP (R05224, EC 6.3.5.9). Catalysed by cobyrinic acid a,c-diamide synthase: B2M23_11475.
11. Hydrogenobyrinate a,c diamide => Cob(II)yrinate a,c diamide. Reaction R05227. No gene is listed for this step.

[Heme biosynthesis, plants and bacteria, glutamate => heme (module M00121, partly present)]
1. L-Glutamate => L-Glutamyl-tRNA(Glu). Reaction R05578. No gene is listed for this step.
2. L-Glutamyl-tRNA(Glu) => (S)-4-Amino-5-oxopentanoate. L-Glutamyl-tRNA(Glu) + NADPH + H+ <=> (S)-4-Amino-5-oxopentanoate + tRNA(Glu) + NADP+ (R04109, EC 1.2.1.70). Catalysed by glutamyl-tRNA reductase: B2M23_11540.
3. (S)-4-Amino-5-oxopentanoate => 5-Aminolevulinate. 5-Aminolevulinate <=> (S)-4-Amino-5-oxopentanoate (R02272, EC 5.4.3.8). Catalysed by glutamate-1-semialdehyde 2,1-aminomutase: B2M23_11560.
4. 5-Aminolevulinate => Porphobilinogen. 2 5-Aminolevulinate <=> Porphobilinogen + 2 H2O (R00036, EC 4.2.1.24). Catalysed by porphobilinogen synthase: B2M23_11555.
5. Porphobilinogen => Hydroxymethylbilane. Reaction R00084. No gene is listed for this step.
6. Hydroxymethylbilane => Uroporphyrinogen III. Hydroxymethylbilane <=> Uroporphyrinogen III + H2O (R03165, EC 4.2.1.75). Catalysed by uroporphyrinogen III methyltransferase / synthase: B2M23_11550.
7. Uroporphyrinogen III => Coproporphyrinogen III. Uroporphyrinogen III <=> Coproporphyrinogen III + 4 CO2 (R03197, EC 4.1.1.37). Catalysed by uroporphyrinogen decarboxylase: B2M23_02650, B2M23_08135, B2M23_15120.
8. Coproporphyrinogen III => Protoporphyrinogen IX. Reaction R03220 or R06895. No gene is listed for this step.
9. Protoporphyrinogen IX => Protoporphyrin. Protoporphyrinogen IX + 3 Quinone <=> Protoporphyrin + 3 Hydroquinone (R09489, EC 1.3.5.3). Catalysed by menaquinone-dependent protoporphyrinogen oxidase: B2M23_16055.
10. Protoporphyrin => Heme. Reaction R00310. No gene is listed for this step.

[Further reactions]
Uroporphyrinogen I => Coproporphyrinogen I. Uroporphyrinogen I <=> Coproporphyrinogen I + 4 CO2 (R04972, EC 4.1.1.37). Catalysed by uroporphyrinogen decarboxylase: B2M23_02650, B2M23_08135, B2M23_15120.
L-Threonine => L-Threonine O-3-phosphate. L-Threonine + ATP <=> L-Threonine O-3-phosphate + ADP (R06531, EC 2.7.1.177). Catalysed by L-threonine kinase: B2M23_11480.
L-Threonine O-3-phosphate => D-1-Aminopropan-2-ol O-phosphate. L-Threonine O-3-phosphate <=> D-1-Aminopropan-2-ol O-phosphate + CO2 (R06530, EC 4.1.1.81). Catalysed by threonine-phosphate decarboxylase: B2M23_11600.
Aminoimidazole ribotide => 5-Hydroxybenzimidazole. Aminoimidazole ribotide + S-Adenosyl-L-methionine + Reduced acceptor <=> 5-Hydroxybenzimidazole + 5'-Deoxyadenosine + L-Methionine + Formate + Ammonia + Orthophosphate + Acceptor (R11919, EC 4.1.99.23). Catalysed by 5-hydroxybenzimidazole synthase: B2M23_05585, B2M23_05590.
5-Hydroxybenzimidazole => 5-Methoxybenzimidazole. S-Adenosyl-L-methionine + 5-Hydroxybenzimidazole <=> S-Adenosyl-L-homocysteine + 5-Methoxybenzimidazole (R12854, EC 2.1.1.405). Catalysed by 5-hydroxybenzimidazole ribotide O-methyltransferase: B2M23_05575.
5-Methoxybenzimidazole <=> 5-Methoxy-6-methylbenzimidazole (R12855). Catalysed by 5-methoxybenzimidazole methyltransferase: B2M23_05570.
5-Methoxy-6-methylbenzimidazole <=> Dimethylbenzimidazole (R12856). Catalysed by 5-methoxy-6-methylbenzimidazole methyltransferase: B2M23_05565.

[Modules complete in this genome]
Cobalamin biosynthesis, anaerobic, uroporphyrinogen III => sirohydrochlorin => cobyrinate a,c-diamide (M00924)
